Molybdopterin biosynthesis in Desulfurococcus amylolyticus DSM 16532

Class: Cofactor biosynthesis. Proteins placed by automatic annotation (unreviewed entries).

Member: cyclic pyranopterin monophosphate synthase (EC 4.6.1.17). Genes: moaC (Desfe_0287, I3XQH4)
  (8S)-3',8-cyclo-7,8-dihydroguanosine 5'-triphosphate = cyclic pyranopterin phosphate + diphosphate [RHEA:49580]
Other members. Genes: Desfe_0560 (I3XR87), Desfe_0792 (I3XRW2)
